Hopanoid biosynthesis in Burkholderia ambifaria AMMD

Class: Secondary metabolite biosynthesis. Proteins placed by automatic annotation (unreviewed entries).

Other members. Genes: Bamb_6104 (Q0B2H5), Bamb_4951 (Q0B5S3)
